Pathway: Tryptophan metabolism - Heyndrickxia sporothermodurans
KEGG pathway hspo00380
Organism: Heyndrickxia sporothermodurans (Prokaryotes > Bacteria > Bacilli > Heyndrickxia)
Projected from a reference pathway through KEGG orthologs, so not all of it need apply to this organism.
Only part of this genome's gene assignments is listed here.
Class: Metabolism > Amino acid metabolism

Reactions:
L-Tryptophan => L-Formylkynurenine. L-Tryptophan + Oxygen <=> L-Formylkynurenine (R00678, EC 1.13.11.11). Catalysed by tryptophan 2,3-dioxygenase: kynA (JGZ69_20220).
L-Formylkynurenine => L-Kynurenine. L-Formylkynurenine + H2O <=> Formate + L-Kynurenine (R01959, EC 3.5.1.9). Catalysed by arylformamidase: kynB (JGZ69_20215).
Anthranilate => 3-Hydroxyanthranilate. Anthranilate + FADH2 + Oxygen <=> 3-Hydroxyanthranilate + FAD + H2O (R09517, EC 1.14.14.8). Catalysed by FAD reductase [NAD(P)H]: JGZ69_11790.
3-Hydroxyanthranilate => Cinnavalininate. 2 3-Hydroxyanthranilate + 4 Oxygen <=> Cinnavalininate + 2 Superoxide + 2 Hydrogen peroxide + 2 H+ (R02670, EC 1.11.1.6). Catalysed by catalase: JGZ69_04610, JGZ69_10010.
Indole-3-acetaldehyde => Indole-3-acetate. Indole-3-acetaldehyde + NAD+ + H2O <=> Indole-3-acetate + NADH + H+ (R02678, EC 1.2.1.3). Catalysed by aldehyde dehydrogenase (NAD+): JGZ69_12550.
Formylanthranilate => Anthranilate. Formylanthranilate + H2O <=> Formate + Anthranilate (R00988, EC 3.5.1.9). Catalysed by arylformamidase: kynB.
2-Oxoadipate => Glutaryl-CoA. 2-Oxoadipate + CoA + NAD+ <=> Glutaryl-CoA + CO2 + NADH + H+ (R01933, EC 1.2.1.-). Catalysed by 2-oxoglutarate dehydrogenase E2 component (dihydrolipoamide succinyltransferase): odhB (JGZ69_17905).
Acetoacetyl-CoA => Acetyl-CoA. 2 Acetyl-CoA <=> CoA + Acetoacetyl-CoA (R00238, EC 2.3.1.9). Catalysed by acetyl-CoA C-acetyltransferase: JGZ69_10855, JGZ69_16595.
5-Hydroxy-N-formylkynurenine => 5-Hydroxykynurenine. 5-Hydroxy-N-formylkynurenine + H2O <=> 5-Hydroxykynurenine + Formate (R04911, EC 3.5.1.9). Catalysed by arylformamidase: kynB.
5-Hydroxyindoleacetaldehyde => 5-Hydroxyindoleacetate. 5-Hydroxyindoleacetaldehyde + NAD+ + H2O <=> 5-Hydroxyindoleacetate + H+ + NADH (R04903, EC 1.2.1.3). Catalysed by aldehyde dehydrogenase (NAD+): JGZ69_12550.
